# Terpenoid backbone biosynthesis - Methanothrix thermoacetophila
KEGG pathway mtp00900
Organism: Methanothrix thermoacetophila (Prokaryotes > Archaea > Methanobacteriota > Methanothrix)
Derived from the reference map by orthology, which does not show that the pathway is active here.
Class: Metabolism > Metabolism of terpenoids and polyketides

Terpenoids, also known as isoprenoids, are a large class of natural products consisting of isoprene (C5) units. There are two biosynthetic pathways, the mevalonate pathway and the non-mevalonate pathway or the MEP/DOXP pathway, for the terpenoid building blocks: isopentenyl diphosphate (IPP) and dimethylallyl diphosphate (DMAPP). The action of prenyltransferases then generates higher-order building blocks: geranyl diphosphate (GPP), farsenyl diphosphate (FPP), and geranylgeranyl diphosphate (GGPP), which are the precursors of monoterpenoids (C10), sesquiterpenoids (C15), and diterpenoids (C20), respectively. Condensation of these building blocks gives rise to the precursors of sterols (C30) and carotenoids (C40). The MEP/DOXP pathway is absent in higher animals and fungi, but in green plants the MEP/DOXP and mevalonate pathways co-exist in separate cellular compartments. The MEP/DOXP pathway, operating in the plastids, is responsible for the formation of essential oil monoterpenes and linalyl acetate, some sesquiterpenes, diterpenes, and carotenoids and phytol. The mevalonate pathway, operating in the cytosol, gives rise to triterpenes, sterols, and most sesquiterpenes.

## C5 isoprenoid biosynthesis, mevalonate pathway, archaea (module M00849, complete in this genome)
1) Acetyl-CoA <=> Acetoacetyl-CoA. 2 Acetyl-CoA <=> CoA + Acetoacetyl-CoA (R00238, EC 2.3.1.9). Catalysed by acetyl-CoA C-acetyltransferase: Mthe_1391.
2) Acetoacetyl-CoA + Acetyl-CoA => (S)-3-Hydroxy-3-methylglutaryl-CoA. (S)-3-Hydroxy-3-methylglutaryl-CoA + CoA <=> Acetyl-CoA + H2O + Acetoacetyl-CoA (R01978, EC 2.3.3.10). Catalysed by hydroxymethylglutaryl-CoA synthase: Mthe_1390.
3) (S)-3-Hydroxy-3-methylglutaryl-CoA <=> (R)-Mevalonate. (R)-Mevalonate + CoA + 2 NAD+ <=> (S)-3-Hydroxy-3-methylglutaryl-CoA + 2 NADH + 2 H+ (R02081, EC 1.1.1.88). Catalysed by hydroxymethylglutaryl-CoA reductase: Mthe_0936.
4) (R)-Mevalonate => (R)-5-Phosphomevalonate. ATP + (R)-Mevalonate <=> ADP + (R)-5-Phosphomevalonate (R02245, EC 2.7.1.36). Catalysed by mevalonate kinase: Mthe_0476.
5) (R)-5-Phosphomevalonate => trans-Anhydromevalonate 5-phosphate. (R)-5-Phosphomevalonate <=> trans-Anhydromevalonate 5-phosphate + H2O (R12894, EC 4.2.1.182). Catalysed by phosphomecalonate degydratase small subunit: Mthe_0208; phosphomecalonate degydratase large subunit: Mthe_0207.
6) trans-Anhydromevalonate 5-phosphate => Isopentenyl phosphate. trans-Anhydromevalonate 5-phosphate <=> Isopentenyl phosphate + CO2 (R12895, EC 4.1.1.126). Catalysed by flavin prenyltransferase: Mthe_0501; anhydromevalonate phosphate decarboxylase: Mthe_0940.
7) From the product of step 3: (R)-Mevalonate => (R)-Mevalonate 3-phosphate. Reaction R10779. No gene is listed for this step.
8) (R)-Mevalonate 3-phosphate => (R)-Mevalonate 3,5-bisphosphate. Reaction R10780. No gene is listed for this step.
9) (R)-Mevalonate 3,5-bisphosphate => Isopentenyl phosphate. Reaction R10781. No gene is listed for this step.
10) Isopentenyl phosphate => Isopentenyl diphosphate. ATP + Isopentenyl phosphate <=> ADP + Isopentenyl diphosphate (R10093, EC 2.7.4.26). Catalysed by isopentenyl phosphate kinase: Mthe_0475.
11) Isopentenyl diphosphate <=> Dimethylallyl diphosphate (R01123, EC 5.3.3.2). Catalysed by isopentenyl-diphosphate Delta-isomerase: Mthe_0474.

## C10-C20 isoprenoid biosynthesis, bacteria (module M00364, complete in this genome)
1) Dimethylallyl diphosphate + Isopentenyl diphosphate => Geranyl diphosphate. Dimethylallyl diphosphate + Isopentenyl diphosphate <=> Diphosphate + Geranyl diphosphate (R01658, EC 2.5.1.1). Catalysed by geranylgeranyl diphosphate synthase, type I: Mthe_0472.
2) Geranyl diphosphate + Isopentenyl diphosphate => trans,trans-Farnesyl diphosphate. Geranyl diphosphate + Isopentenyl diphosphate <=> Diphosphate + trans,trans-Farnesyl diphosphate (R02003, EC 2.5.1.10). Catalysed by geranylgeranyl diphosphate synthase, type I: Mthe_0472.
3) trans,trans-Farnesyl diphosphate + Isopentenyl diphosphate => Geranylgeranyl diphosphate. trans,trans-Farnesyl diphosphate + Isopentenyl diphosphate <=> Diphosphate + Geranylgeranyl diphosphate (R02061, EC 2.5.1.29). Catalysed by geranylgeranyl diphosphate synthase, type I: Mthe_0472.

## Further reactions
* trans,trans-Farnesyl diphosphate => di-trans,poly-cis-Undecaprenyl diphosphate. trans,trans-Farnesyl diphosphate + 8 Isopentenyl diphosphate <=> di-trans,poly-cis-Undecaprenyl diphosphate + 8 Diphosphate (R06447, EC 2.5.1.31). Catalysed by undecaprenyl diphosphate synthase: Mthe_1499.
* Geranylgeranyl diphosphate => all-trans-Pentaprenyl diphosphate. Geranylgeranyl diphosphate + Isopentenyl diphosphate <=> all-trans-Pentaprenyl diphosphate + Diphosphate (R07475, EC 2.5.1.81). Catalysed by geranylfarnesyl diphosphate synthase: Mthe_0351.
* Geranylgeranyl diphosphate => tritrans,heptacis-Undecaprenyl diphosphate. Geranylgeranyl diphosphate + 7 Isopentenyl diphosphate <=> 7 Diphosphate + tritrans,heptacis-Undecaprenyl diphosphate (R09730, EC 2.5.1.89). Catalysed by tritrans,polycis-undecaprenyl-diphosphate synthase [geranylgeranyl-diphosphate specific]: Mthe_0589.

## Modules complete in this genome
* C10-C20 isoprenoid biosynthesis, bacteria (M00364)
* C10-C20 isoprenoid biosynthesis, archaea (M00365)
* C5 isoprenoid biosynthesis, mevalonate pathway, archaea (M00849)
